Purine and Pyrimidine Biosynthesis in Oleiagrimonas soli 3 5X
Subsystem of EMBL GEMs Oleiagrimonas soli 3 5X, a genome-scale metabolic model of Oleiagrimonas soli 3 5X. It holds 22 reactions and 19 genes.
The model file names no subsystems; reactions are grouped by the subsystem or pathway that their identifiers have in BiGG, VMH, KEGG or MetaCyc, so a group may be only a fragment of its pathway.

- L-Aspartate + GTP + IMP → N6-(1,2-Dicarboxyethyl)-AMP + GDP + 2 H+ + Phosphate in the cytosol. Adenylosuccinate synthase (EC 6.3.4.4), encoded by WP_043101684.1.
- N6-(1,2-Dicarboxyethyl)-AMP ⇌ AMP + Fumarate in the cytosol. Adenylsuccinate lyase (EC 4.3.2.2), encoded by WP_043100757.1.
- (S)-2-[5-Amino-1-(5-phospho-D-ribosyl)imidazole-4-carboxamido]succinate ⇌ 5-Amino-1-(5-Phospho-D-ribosyl)imidazole-4-carboxamide + Fumarate in the cytosol. Adenylosuccinate lyase (EC 4.3.2.2), encoded by WP_043100757.1.
- 10-Formyltetrahydrofolate + 5-Amino-1-(5-Phospho-D-ribosyl)imidazole-4-carboxamide ⇌ 5-Formamido-1-(5-phospho-D-ribosyl)imidazole-4-carboxamide + 5,6,7,8-Tetrahydrofolate in the cytosol. Phosphoribosylaminoimidazolecarboxamide formyltransferase (EC 2.1.2.3), encoded by WP_043099301.1.
- H2O + IMP ⇌ 5-Formamido-1-(5-phospho-D-ribosyl)imidazole-4-carboxamide in the cytosol. IMP cyclohydrolase (EC 3.5.4.10), encoded by WP_043099301.1.
- 10-Formyltetrahydrofolate + N1-(5-Phospho-D-ribosyl)glycinamide ⇌ N2-Formyl-N1-(5-phospho-D-ribosyl)glycinamide + H+ + 5,6,7,8-Tetrahydrofolate in the cytosol. Phosphoribosylglycinamide formyltransferase (EC 2.1.2.2), encoded by WP_043101972.1.
- ATP + N2-Formyl-N1-(5-phospho-D-ribosyl)glycinamide + L-Glutamine + H2O → ADP + 2-(Formamido)-N1-(5-phospho-D-ribosyl)acetamidine + L-Glutamate + H+ + Phosphate in the cytosol. Phosphoribosylformylglycinamidine synthase (EC 6.3.5.3), encoded by WP_043099702.1.
- ATP + 2-(Formamido)-N1-(5-phospho-D-ribosyl)acetamidine → ADP + 5-amino-1-(5-phospho-D-ribosyl)imidazole + 2 H+ + Phosphate in the cytosol. Phosphoribosylaminoimidazole synthase (EC 6.3.3.1), encoded by WP_043101970.1.
- L-Aspartate + Carbamoyl phosphate → N-Carbamoyl-L-aspartate + H+ + Phosphate in the cytosol. Aspartate carbamoyltransferase (EC 2.1.3.2), encoded by WP_043099818.1.
- (S)-Dihydroorotate + H2O ⇌ N-Carbamoyl-L-aspartate + H+ in the cytosol. Dihydroorotase (EC 3.5.2.3), encoded by WP_043103132.1.
- ATP + L-Glutamine + H2O + UTP → ADP + CTP + L-Glutamate + 2 H+ + Phosphate in the cytosol. CTP synthase (glutamine) (EC 6.3.4.2), encoded by WP_043103570.1.
- (S)-Dihydroorotate + Ubiquinone-8 → Orotate + Ubiquinol-8 in the cytosol. Dihydoorotic acid dehydrogenase (quinone8), encoded by WP_043101382.1.
- Orotidine 5'-phosphate + Diphosphate ⇌ Orotate + 5-Phospho-alpha-D-ribose 1-diphosphate in the cytosol. Orotate phosphoribosyltransferase (EC 2.4.2.10), encoded by WP_043098784.1.
- L-Glutamine + H2O + 5-Phospho-alpha-D-ribose 1-diphosphate → L-Glutamate + Diphosphate + 5-Phospho-beta-D-ribosylamine in the cytosol. Glutamine phosphoribosyldiphosphate amidotransferase (EC 2.4.2.14), encoded by WP_043100223.1.
- ATP + Glycine + 5-Phospho-beta-D-ribosylamine ⇌ ADP + N1-(5-Phospho-D-ribosyl)glycinamide + H+ + Phosphate in the cytosol. Phosphoribosylglycinamide synthase (EC 6.3.4.13), encoded by WP_043104334.1.
- ATP + Formate + N1-(5-Phospho-D-ribosyl)glycinamide → ADP + N2-Formyl-N1-(5-phospho-D-ribosyl)glycinamide + H+ + Phosphate in the cytosol. GAR transformylase-T (EC 2.1.2.-), encoded by WP_043100178.1.
- (S)-Dihydroorotate + Menaquinone 8 → Menaquinol 8 + Orotate in the cytosol. Dihydroorotic acid (menaquinone-8), encoded by WP_043101382.1.
- (S)-Dihydroorotate + O2 → Hydrogen peroxide + Orotate in the cytosol. Dihydoorotic acid dehydrogenase  irreversible (EC 1.3.99.11), encoded by WP_043101382.1.
- H2O + IMP + NAD+ → H+ + NADH + Xanthosine 5'-phosphate in the cytosol. IMP dehydrogenase (EC 1.1.1.205), encoded by WP_043099644.1 or WP_043100947.1.
- ATP + L-Glutamine + H2O + Xanthosine 5'-phosphate → AMP + L-Glutamate + GMP + 2 H+ + Diphosphate in the cytosol. GMP synthase (EC 6.3.5.2), encoded by WP_043100946.1.
- H+ + Orotidine 5'-phosphate → CO2 + UMP in the cytosol. Orotidine-5'-phosphate decarboxylase (EC 4.1.1.23), encoded by WP_043103082.1.
- 5-amino-1-(5-phospho-D-ribosyl)imidazole-4-carboxylate + L-Aspartate + ATP → (S)-2-[5-Amino-1-(5-phospho-D-ribosyl)imidazole-4-carboxamido]succinate + ADP + H+ + Phosphate in the cytosol. Phosphoribosylaminoimidazolesuccinocarboxamide synthase (EC 6.3.2.6), encoded by WP_043102621.1.